EMBL GEMs Bacillus xerothermodurans ATCC 27380: genome-scale metabolic model of Bacillus xerothermodurans ATCC 27380
Built automatically with CarveMe from the RefSeq genome (Machado et al. 2018, PMID 30192979).

The model has 1593 reactions, 1149 metabolites and 800 genes. Metabolites by compartment: cytosol 796, extracellular space 180, periplasm 173.
The model file names no subsystems; reactions are grouped by the subsystem or pathway that their identifiers have in BiGG, VMH, KEGG or MetaCyc, so a group may be only a fragment of its pathway.

Subsystems (reactions, genes):
- Exchange and demand reactions: 178, 0
- Glycerophospholipid metabolism: 124, 15
- Transport, Inner Membrane: 120, 53
- Cell Envelope Biosynthesis: 112, 49
- Nucleotide Salvage Pathway: 102, 53
- Cofactor and Prosthetic Group Biosynthesis: 101, 96
- Alternate Carbon Metabolism: 96, 91
- Transport: 91, 95
- Transport, Outer Membrane Porin: 67, 2
- Transport, extracellular: 45, 30
- Membrane Lipid Metabolism: 42, 19
- Inorganic Ion Transport and Metabolism: 28, 13
- Arginine and proline metabolism: 27, 29
- Purine and Pyrimidine Biosynthesis: 24, 21
- Amino acids and related molecules: 23, 19
- Glycolysis / Gluconeogenesis: 21, 28
- Tyrosine, Tryptophan, and Phenylalanine Metabolism: 19, 23
- Transport, Outer Membrane: 18, 2
- Reactions with no subsystem: 18, 16
- Valine, leucine, and isoleucine metabolism: 17, 13
- Methionine Metabolism: 17, 12
- Threonine and Lysine Metabolism: 14, 16
- Cysteine Metabolism: 13, 15
- Pentose phosphate pathway: 12, 13
- Nucleotides and nucleic acids: 11, 6
- Citric Acid Cycle: 11, 13
- Carbohydrates and related molecules: 11, 11
- Folate Metabolism: 10, 10
- Glycine and Serine Metabolism: 8, 10
- Histidine metabolism: 8, 11
- Oxidative Phosphorylation: 8, 12
- 4 hydroxyphenylacetate catabolism: 7, 4
- Amino Acid Metabolism: 7, 5
- Murein Recycling: 7, 11
- Alanine and Aspartate Metabolism: 7, 8
- Lipids: 6, 3
- Pyruvate metabolism: 6, 6
- Anaplerotic Reactions: 6, 6
- Aromatic Compounds Degradation, B Ketoadipate pathway: 5, 3
- Methylglyoxal Metabolism: 5, 10
- Aromatic Compound degradation: 4, 1
- Fatty acid synthesis: 4, 2
- Membrane bioenergetics: 4, 10
- Pyrimidine metabolism: 4, 3
- Valine, leucine and isoleucine degradation: 4, 4
- Fatty Acid Metabolism: 4, 0
- Galactose metabolism: 4, 3
- Glyoxylate and dicarboxylate metabolism: 4, 4
- NAD Metabolism: 4, 4
- Glycolysis: 3, 2
- Aromatic Acid Breakdown: 3, 2
- Fatty Acid Degradation: 3, 2
- TCA cycle: 3, 3
- Glycerolipid metabolism: 3, 4
- Sulfur metabolism: 3, 1
- Starch and sucrose metabolism: 3, 2
- Fatty acid activation: 3, 1
- Glutamate metabolism: 3, 4
- Glyoxylate Metabolism: 3, 2
- Murein Biosynthesis: 3, 3
- Nitrogen metabolism: 3, 1
- PHAs Metabolism: 2, 0
- Nucleotide Metabolism: 2, 2
- ATP-driven transport: 2, 6
- Glycine, serine and threonine metabolism: 2, 4
- Alternate Carbon and Nitrogen source, Amines and Polyamines Metabolism: 2, 2
- Butanoate metabolism: 2, 2
- Secondary transporters: 2, 2
- Folate biosynthesis: 2, 2
- Pyrimidine catabolism: 2, 1
- Riboflavin metabolism: 2, 3
- Fructose and mannose metabolism: 2, 5
- Purine metabolism: 2, 2
- Tyrosine metabolism: 2, 3
- Biomass and maintenance functions: 2, 3
- Vitamins & Cofactor Biosynthesis: 1, 1
- Propanoate metabolism: 1, 1
- Purine metabolism (De novo): 1, 2
- Redox Metabolism: 1, 1
- beta-Alanine metabolism: 1, 0
- Coenzymes and prosthetic groups: 1, 1
- Other function: 1, 1
- Other Amino Acid Metabolism: 1, 1
- UTP/CTP de novo Synthesis: 1, 1
- Methane metabolism: 1, 3
- Phosphate and sulfur: 1, 0
- Energy Metabolism: 1, 0
- Photosynthesis: 1, 0
- Respiratory chain: 1, 0
- One carbon pool by folate: 1, 1
- Calvin cycle/Pentose phosphate pathway: 1, 1
- Glutathione metabolism: 1, 1
- Central Metabolism: 1, 2
- Fatty acid elongation: 1, 2
- Channel-type facilitator: 1, 5
- 1 2 Propanediol Catabolism: 1, 1
- Inositol Metabolism: 1, 1
- Nicotinate and nicotinamide metabolism: 1, 1
- Nitrite metabolism: 1, 1
- Respiration: 1, 1
- Vitamins and Cofactor Biosynthesis: 1, 1
- Vitamin B6 metabolism: 1, 1
- Raffinose Metabolism: 1, 1
- Alternate Carbon source: 1, 1
- Pentose and glucuronate interconversions: 1, 1
- Nucleotides: 1, 1
- PEP-dependent transporter: 1, 0
- Glycogen and sucrose metabolism: 1, 1
- Oxidoreduction of electron transfer metabolites: 1, 1
- SUCC transport: 1, 1
- Lipopolysaccharide biosynthesis: 1, 1
- Cofactor and Prosthetic Group Metabolism: 1, 4
- Glycine, serine, alanine, and threonine metabolism: 1, 0
- Thiamine metabolism: 1, 2
- Tryptophan metabolism: 1, 3
- Aminosugar metabolism: 1, 1

Biomass reaction Biomass reaction: 0.000215957 10-Formyltetrahydrofolate + 0.497466 L-Alanine + 0.000215957 S-Adenosyl-L-methionine + 0.286451 L-Arginine + 0.233442 L-Asparagine + 0.233442 L-Aspartate + 52.4155 ATP + 0.00504062 Calcium + 0.00504062 Chloride + 0.000557809 Coenzyme A + 9.68419e-05 Co2+ + 0.129292 CTP + 0.000686609 Cu2+ + 0.0886878 L-Cysteine + 0.0253397 DATP + 0.0261638 DCTP + 0.0261638 DGTP + 0.0253397 DTTP + 0.000215957 Flavin adenine dinucleotide oxidized + 0.00650293 Fe2+ + 0.00756142 Fe3+ + 0.254849 L-Glutamine + 0.254849 L-Glutamate + 0.59329 Glycine + 0.208303 GTP + 47.0666 H2O + 0.0917461 L-Histidine + 0.281354 L-Isoleucine + 0.189029 Potassium + 0.436303 L-Leucine + 0.332324 L-Lysine + 0.148832 L-Methionine + 0.00840103 Magnesium + 0.000215957 5,10-Methylenetetrahydrofolate + 0.000669178 Mn2+ + 9.68419e-05 Menaquinol 8 + 0.00177318 Nicotinamide adenine dinucleotide + 0.000432883 Nicotinamide adenine dinucleotide phosphate + 0.179414 L-Phenylalanine + 0.214074 L-Proline + 0.000215957 Pyridoxal 5'-phosphate + 0.000215957 Riboflavin + 0.208977 L-Serine + 0.004201 Sulfate + 0.000215957 5,6,7,8-Tetrahydrofolate + 0.000215957 Thiamine diphosphate + 0.245675 L-Threonine + 0.0550478 L-Tryptophan + 0.133541 L-Tyrosine + 0.0968419 Undecaprenyl-diphospho-N-acetylmuramoyl-(N-acetylglucosamine)-L-ala-D-glu-meso-2,6-diaminopimeloyl-D-ala-D-ala + 0.139553 UTP + 0.409798 L-Valine + 0.000330231 Zinc => 52.2462 ADP + 52.2462 H+ + 52.242 Phosphate + 0.749462 Diphosphate